# Fatty acid biosynthesis - Tatumella sp. TA1
KEGG pathway tatu00061
Organism: Tatumella sp. TA1 (Prokaryotes > Bacteria > Enterobacteria > Tatumella)
Projected from a reference pathway through KEGG orthologs, so not all of it need apply to this organism.
Only part of this genome's gene assignments is listed here.
Class: Metabolism > Lipid metabolism

## Fatty acid biosynthesis, elongation (module M00083, complete in this genome)
Step 1: Acetyl-[acyl-carrier protein] + Malonyl-[acyl-carrier protein] => Acetoacetyl-[acp]. Acetyl-[acyl-carrier protein] + Malonyl-[acyl-carrier protein] <=> Acetoacetyl-[acp] + CO2 + Acyl-carrier protein (R04355, EC 2.3.1.179). Catalysed by 3-oxoacyl-[acyl-carrier-protein] synthase II: fabF (EFZ10_05885).
Step 2: Acetoacetyl-[acp] <=> (3R)-3-Hydroxybutanoyl-[acyl-carrier protein]. (3R)-3-Hydroxybutanoyl-[acyl-carrier protein] + NADP+ <=> Acetoacetyl-[acp] + NADPH + H+ (R04533, EC 1.1.1.100). Catalysed by 3-oxoacyl-[acyl-carrier protein] reductase: fabG (EFZ10_00985), EFZ10_07360.
Step 3: (3R)-3-Hydroxybutanoyl-[acyl-carrier protein] <=> But-2-enoyl-[acyl-carrier protein]. Reaction R04428.
Step 4: But-2-enoyl-[acyl-carrier protein] <=> Butyryl-[acp]. Butyryl-[acp] + NAD+ <=> But-2-enoyl-[acyl-carrier protein] + NADH + H+ (R04429, EC 1.3.1.9). Catalysed by enoyl-[acyl-carrier protein] reductase I: fabI (EFZ10_07150). Alternatively: Butyryl-[acp] + NADP+ <=> But-2-enoyl-[acyl-carrier protein] + NADPH + H+ (R04430, EC 1.3.1.10). Catalysed by enoyl-[acyl-carrier protein] reductase I: fabI.
Step 5: Butyryl-[acp] + Malonyl-[acyl-carrier protein] => 3-Oxohexanoyl-[acp]. Butyryl-[acp] + Malonyl-[acyl-carrier protein] <=> 3-Oxohexanoyl-[acp] + CO2 + Acyl-carrier protein (R04952, EC 2.3.1.179). Catalysed by 3-oxoacyl-[acyl-carrier-protein] synthase II: fabF.
Step 6: 3-Oxohexanoyl-[acp] <=> (3R)-3-Hydroxyhexanoyl-[acyl-carrier protein]. (3R)-3-Hydroxyhexanoyl-[acyl-carrier protein] + NADP+ <=> 3-Oxohexanoyl-[acp] + NADPH + H+ (R04953, EC 1.1.1.100). Catalysed by 3-oxoacyl-[acyl-carrier protein] reductase: fabG, EFZ10_07360.
Step 7: (3R)-3-Hydroxyhexanoyl-[acyl-carrier protein] <=> trans-Hex-2-enoyl-[acp]. Reaction R04954.
Step 8: trans-Hex-2-enoyl-[acp] <=> Hexanoyl-[acp]. Hexanoyl-[acp] + NAD+ <=> trans-Hex-2-enoyl-[acp] + NADH + H+ (R04955, EC 1.3.1.9). Catalysed by enoyl-[acyl-carrier protein] reductase I: fabI. Alternatively: Hexanoyl-[acp] + NADP+ <=> trans-Hex-2-enoyl-[acp] + NADPH + H+ (R04956, EC 1.3.1.10). Catalysed by enoyl-[acyl-carrier protein] reductase I: fabI.
Step 9: Hexanoyl-[acp] + Malonyl-[acyl-carrier protein] => 3-Oxooctanoyl-[acp]. Hexanoyl-[acp] + Malonyl-[acyl-carrier protein] <=> 3-Oxooctanoyl-[acp] + CO2 + Acyl-carrier protein (R04957, EC 2.3.1.179). Catalysed by 3-oxoacyl-[acyl-carrier-protein] synthase II: fabF.
Step 10: 3-Oxooctanoyl-[acp] <=> (3R)-3-Hydroxyoctanoyl-[acyl-carrier protein]. (3R)-3-Hydroxyoctanoyl-[acyl-carrier protein] + NADP+ <=> 3-Oxooctanoyl-[acp] + NADPH + H+ (R04536, EC 1.1.1.100). Catalysed by 3-oxoacyl-[acyl-carrier protein] reductase: fabG, EFZ10_07360.
Step 11: (3R)-3-Hydroxyoctanoyl-[acyl-carrier protein] <=> trans-Oct-2-enoyl-[acp]. Reaction R04537.
Step 12: trans-Oct-2-enoyl-[acp] <=> Octanoyl-[acp]. Octanoyl-[acp] + NAD+ <=> trans-Oct-2-enoyl-[acp] + NADH + H+ (R04958, EC 1.3.1.9). Catalysed by enoyl-[acyl-carrier protein] reductase I: fabI. Alternatively: Octanoyl-[acp] + NADP+ <=> trans-Oct-2-enoyl-[acp] + NADPH + H+ (R04959, EC 1.3.1.10). Catalysed by enoyl-[acyl-carrier protein] reductase I: fabI.
Step 13: Octanoyl-[acp] + Malonyl-[acyl-carrier protein] => 3-Oxodecanoyl-[acp]. Octanoyl-[acp] + Malonyl-[acyl-carrier protein] <=> 3-Oxodecanoyl-[acp] + CO2 + Acyl-carrier protein (R04960, EC 2.3.1.179). Catalysed by 3-oxoacyl-[acyl-carrier-protein] synthase II: fabF.
Step 14: 3-Oxodecanoyl-[acp] <=> (3R)-3-Hydroxydecanoyl-[acyl-carrier protein]. (3R)-3-Hydroxydecanoyl-[acyl-carrier protein] + NADP+ <=> 3-Oxodecanoyl-[acp] + NADPH (R04534, EC 1.1.1.100). Catalysed by 3-oxoacyl-[acyl-carrier protein] reductase: fabG, EFZ10_07360.
Step 15: (3R)-3-Hydroxydecanoyl-[acyl-carrier protein] <=> trans-Dec-2-enoyl-[acp]. Reaction R04535.
Step 16: trans-Dec-2-enoyl-[acp] <=> Decanoyl-[acp]. Decanoyl-[acp] + NAD+ <=> trans-Dec-2-enoyl-[acp] + NADH + H+ (R04961, EC 1.3.1.9). Catalysed by enoyl-[acyl-carrier protein] reductase I: fabI. Alternatively: Decanoyl-[acp] + NADP+ <=> trans-Dec-2-enoyl-[acp] + NADPH + H+ (R04962, EC 1.3.1.10). Catalysed by enoyl-[acyl-carrier protein] reductase I: fabI.
Step 17: Decanoyl-[acp] + Malonyl-[acyl-carrier protein] => 3-Oxododecanoyl-[acp]. Decanoyl-[acp] + Malonyl-[acyl-carrier protein] <=> 3-Oxododecanoyl-[acp] + CO2 + Acyl-carrier protein (R04963, EC 2.3.1.179). Catalysed by 3-oxoacyl-[acyl-carrier-protein] synthase II: fabF.
Step 18: 3-Oxododecanoyl-[acp] <=> (3R)-3-Hydroxydodecanoyl-[acyl-carrier protein]. (3R)-3-Hydroxydodecanoyl-[acyl-carrier protein] + NADP+ <=> 3-Oxododecanoyl-[acp] + NADPH + H+ (R04964, EC 1.1.1.100). Catalysed by 3-oxoacyl-[acyl-carrier protein] reductase: fabG, EFZ10_07360.
Step 19: (3R)-3-Hydroxydodecanoyl-[acyl-carrier protein] <=> trans-Dodec-2-enoyl-[acp]. Reaction R04965.
Step 20: trans-Dodec-2-enoyl-[acp] <=> Dodecanoyl-[acyl-carrier protein]. Dodecanoyl-[acyl-carrier protein] + NAD+ <=> trans-Dodec-2-enoyl-[acp] + NADH + H+ (R04724, EC 1.3.1.9). Catalysed by enoyl-[acyl-carrier protein] reductase I: fabI. Alternatively: Dodecanoyl-[acyl-carrier protein] + NADP+ <=> trans-Dodec-2-enoyl-[acp] + NADPH + H+ (R04725, EC 1.3.1.10). Catalysed by enoyl-[acyl-carrier protein] reductase I: fabI.
Step 21: Dodecanoyl-[acyl-carrier protein] + Malonyl-[acyl-carrier protein] => 3-Oxotetradecanoyl-[acp]. Dodecanoyl-[acyl-carrier protein] + Malonyl-[acyl-carrier protein] <=> 3-Oxotetradecanoyl-[acp] + CO2 + Acyl-carrier protein (R04726, EC 2.3.1.179). Catalysed by 3-oxoacyl-[acyl-carrier-protein] synthase II: fabF.
Step 22: 3-Oxotetradecanoyl-[acp] <=> (3R)-3-Hydroxytetradecanoyl-[acyl-carrier protein]. (3R)-3-Hydroxytetradecanoyl-[acyl-carrier protein] + NADP+ <=> 3-Oxotetradecanoyl-[acp] + NADPH + H+ (R04566, EC 1.1.1.100). Catalysed by 3-oxoacyl-[acyl-carrier protein] reductase: fabG, EFZ10_07360.
Step 23: (3R)-3-Hydroxytetradecanoyl-[acyl-carrier protein] <=> trans-Tetradec-2-enoyl-[acp]. Reaction R04568.
Step 24: trans-Tetradec-2-enoyl-[acp] <=> Tetradecanoyl-[acp]. Tetradecanoyl-[acp] + NAD+ <=> trans-Tetradec-2-enoyl-[acp] + NADH + H+ (R04966, EC 1.3.1.9). Catalysed by enoyl-[acyl-carrier protein] reductase I: fabI. Alternatively: Tetradecanoyl-[acp] + NADP+ <=> trans-Tetradec-2-enoyl-[acp] + NADPH + H+ (R04967, EC 1.3.1.10). Catalysed by enoyl-[acyl-carrier protein] reductase I: fabI.
Step 25: Tetradecanoyl-[acp] + Malonyl-[acyl-carrier protein] => 3-Oxohexadecanoyl-[acp]. Tetradecanoyl-[acp] + Malonyl-[acyl-carrier protein] <=> 3-Oxohexadecanoyl-[acp] + CO2 + Acyl-carrier protein (R04968, EC 2.3.1.179). Catalysed by 3-oxoacyl-[acyl-carrier-protein] synthase II: fabF.
Step 26: 3-Oxohexadecanoyl-[acp] <=> (3R)-3-Hydroxypalmitoyl-[acyl-carrier protein]. (3R)-3-Hydroxypalmitoyl-[acyl-carrier protein] + NADP+ <=> 3-Oxohexadecanoyl-[acp] + NADPH + H+ (R04543, EC 1.1.1.100). Catalysed by 3-oxoacyl-[acyl-carrier protein] reductase: fabG, EFZ10_07360.
Step 27: (3R)-3-Hydroxypalmitoyl-[acyl-carrier protein] <=> trans-Hexadec-2-enoyl-[acp]. Reaction R04544.
Step 28: trans-Hexadec-2-enoyl-[acp] <=> Hexadecanoyl-[acp]. Hexadecanoyl-[acp] + NAD+ <=> trans-Hexadec-2-enoyl-[acp] + NADH + H+ (R04969, EC 1.3.1.9). Catalysed by enoyl-[acyl-carrier protein] reductase I: fabI. Alternatively: Hexadecanoyl-[acp] + NADP+ <=> trans-Hexadec-2-enoyl-[acp] + NADPH + H+ (R04970, EC 1.3.1.10). Catalysed by enoyl-[acyl-carrier protein] reductase I: fabI.

## Fatty acid biosynthesis, initiation (module M00082, partly present)
Step 1: Acetyl-CoA <=> Malonyl-CoA. ATP + Acetyl-CoA + HCO3- <=> ADP + Orthophosphate + Malonyl-CoA (R00742, EC 6.4.1.2). Catalysed by acetyl-CoA carboxylase, biotin carboxylase subunit: accC (EFZ10_01155); acetyl-CoA carboxylase carboxyl transferase subunit beta: accD (EFZ10_09580).
Step 2: Malonyl-CoA => Malonyl-[acyl-carrier protein]. Malonyl-CoA + Acyl-carrier protein <=> CoA + Malonyl-[acyl-carrier protein] (R01626, EC 2.3.1.39). Catalysed by [acyl-carrier-protein] S-malonyltransferase: fabD (EFZ10_05870).
Step 3: From the substrate of step 1: Acetyl-CoA => Acetyl-[acyl-carrier protein]. Reaction R01624.
Step 4: Acetyl-[acyl-carrier protein] + Malonyl-[acyl-carrier protein] => Acetoacetyl-[acp]. Reaction R04355 (fabF), as in step 1 of module M00083.
  Alternative to steps 3-4: Acetyl-CoA + Malonyl-[acyl-carrier protein] => Acetoacetyl-[acp]. Acetyl-CoA + Malonyl-[acyl-carrier protein] <=> Acetoacetyl-[acp] + CoA + CO2 (R10707, EC 2.3.1.180). Catalysed by 3-oxoacyl-[acyl-carrier-protein] synthase III: EFZ10_05865.

## Further reactions
  Hexadecanoic acid => Palmitoyl-CoA. ATP + Hexadecanoic acid + CoA <=> AMP + Palmitoyl-CoA + Diphosphate (R01280, EC 6.2.1.3). Catalysed by long-chain-fatty-acid---CoA ligase: EFZ10_06790.
  Acyl-[acyl-carrier protein] + Malonyl-[acyl-carrier protein] => 3-Oxoacyl-[acyl-carrier protein]. Acyl-[acyl-carrier protein] + Malonyl-[acyl-carrier protein] <=> 3-Oxoacyl-[acyl-carrier protein] + CO2 + Acyl-carrier protein (R02768, EC 2.3.1.179). Catalysed by 3-oxoacyl-[acyl-carrier-protein] synthase II: fabF.
  3-Oxoacyl-[acyl-carrier protein] <=> (3R)-3-Hydroxyacyl-[acyl-carrier protein]. (3R)-3-Hydroxyacyl-[acyl-carrier protein] + NADP+ <=> 3-Oxoacyl-[acyl-carrier protein] + NADPH + H+ (R02767, EC 1.1.1.100). Catalysed by 3-oxoacyl-[acyl-carrier protein] reductase: fabG, EFZ10_07360.
  trans-2,3-Dehydroacyl-[acyl-carrier protein] <=> Acyl-[acyl-carrier protein]. Acyl-[acyl-carrier protein] + NAD+ <=> trans-2,3-Dehydroacyl-[acyl-carrier protein] + NADH + H+ (R01403, EC 1.3.1.9). Catalysed by enoyl-[acyl-carrier protein] reductase I: fabI.
  trans-2,3-Dehydroacyl-[acyl-carrier protein] <=> Acyl-[acyl-carrier protein]. Acyl-[acyl-carrier protein] + NADP+ <=> trans-2,3-Dehydroacyl-[acyl-carrier protein] + NADPH + H+ (R01404, EC 1.3.1.10). Catalysed by enoyl-[acyl-carrier protein] reductase I: fabI.
  Hexadecanoyl-[acp] + Malonyl-[acyl-carrier protein] => 3-Oxostearoyl-[acp]. Hexadecanoyl-[acp] + Malonyl-[acyl-carrier protein] <=> 3-Oxostearoyl-[acp] + Acyl-carrier protein + CO2 (R07762, EC 2.3.1.179). Catalysed by 3-oxoacyl-[acyl-carrier-protein] synthase II: fabF.
  3-Oxostearoyl-[acp] <=> (3R)-3-Hydroxyoctadecanoyl-[acyl-carrier protein]. 3-Oxostearoyl-[acp] + NADPH + H+ <=> (3R)-3-Hydroxyoctadecanoyl-[acyl-carrier protein] + NADP+ (R07763, EC 1.1.1.100). Catalysed by 3-oxoacyl-[acyl-carrier protein] reductase: fabG, EFZ10_07360.
  (2E)-Octadecenoyl-[acp] <=> Octadecanoyl-[acyl-carrier protein]. (2E)-Octadecenoyl-[acp] + NADH + H+ <=> Octadecanoyl-[acyl-carrier protein] + NAD+ (R07765, EC 1.3.1.9). Catalysed by enoyl-[acyl-carrier protein] reductase I: fabI.
  Long-chain fatty acid => Long-chain acyl-CoA. ATP + Long-chain fatty acid + CoA <=> AMP + Diphosphate + Long-chain acyl-CoA (R00390, EC 6.2.1.3). Catalysed by long-chain-fatty-acid---CoA ligase: EFZ10_06790.

## Modules complete in this genome
  beta-Oxidation, acyl-CoA synthesis (M00086)
  Fatty acid biosynthesis, elongation (M00083)
